Tryptophan metabolism - Halobacillus salinarum
KEGG pathway hsan00380
Organism: Halobacillus salinarum (Prokaryotes > Bacteria > Bacilli > Halobacillus)
The steps and any description are KEGG's general ones. This genome's genes are matched to them by orthology.
Only part of this genome's gene assignments is listed here.
Class: Metabolism > Amino acid metabolism

[Reactions]
- L-Tryptophan => L-Formylkynurenine. L-Tryptophan + Oxygen <=> L-Formylkynurenine (R00678, EC 1.13.11.11). Catalysed by tryptophan 2,3-dioxygenase: kynA (MUN89_04485).
- L-Formylkynurenine => L-Kynurenine. L-Formylkynurenine + H2O <=> Formate + L-Kynurenine (R01959, EC 3.5.1.9). Catalysed by arylformamidase: MUN89_04665.
- 3-Hydroxy-L-kynurenine => 3-Hydroxyanthranilate. 3-Hydroxy-L-kynurenine + H2O <=> 3-Hydroxyanthranilate + L-Alanine (R02668, EC 3.7.1.3). Catalysed by kynureninase: kynU (MUN89_04670).
- Anthranilate => 3-Hydroxyanthranilate. Anthranilate + FADH2 + Oxygen <=> 3-Hydroxyanthranilate + FAD + H2O (R09517, EC 1.14.14.8). Catalysed by FAD reductase [NAD(P)H]: MUN89_21615.
- 3-Hydroxyanthranilate => Cinnavalininate. 2 3-Hydroxyanthranilate + 4 Oxygen <=> Cinnavalininate + 2 Superoxide + 2 Hydrogen peroxide + 2 H+ (R02670, EC 1.11.1.21, 1.11.1.6). Catalysed by catalase: MUN89_19985; catalase-peroxidase: katG (MUN89_19625).
- Indole-3-acetaldehyde => Indole-3-acetate. Indole-3-acetaldehyde + NAD+ + H2O <=> Indole-3-acetate + NADH + H+ (R02678, EC 1.2.1.3). Catalysed by aldehyde dehydrogenase (NAD+): MUN89_11635.
- (Indol-3-yl)acetamide => Indole-3-acetate. (Indol-3-yl)acetamide + H2O <=> Indole-3-acetate + Ammonia (R03096, EC 3.5.1.4). Catalysed by amidase: MUN89_17700.
- L-Formylkynurenine => Formylanthranilate. L-Formylkynurenine + H2O <=> Formylanthranilate + L-Alanine (R03936, EC 3.7.1.3). Catalysed by kynureninase: kynU.
- Formylanthranilate => Anthranilate. Formylanthranilate + H2O <=> Formate + Anthranilate (R00988, EC 3.5.1.9). Catalysed by arylformamidase: MUN89_04665.
- L-Kynurenine => Anthranilate. L-Kynurenine + H2O <=> Anthranilate + L-Alanine (R00987, EC 3.7.1.3). Catalysed by kynureninase: kynU.
- 3-Hydroxykynurenamine => 4,8-Dihydroxyquinoline. 3-Hydroxykynurenamine + Oxygen <=> 4,8-Dihydroxyquinoline + Ammonia + Hydrogen peroxide (R04907, EC 1.4.3.4). Catalysed by monoamine oxidase: MUN89_12640, MUN89_17760.
- 2-Oxoadipate => Glutaryl-CoA. 2-Oxoadipate + CoA + NAD+ <=> Glutaryl-CoA + CO2 + NADH + H+ (R01933, EC 1.2.1.-). Catalysed by dihydrolipoyl dehydrogenase: lpdA (MUN89_11360), lpdA (MUN89_14755); 2-oxoglutarate dehydrogenase E2 component (dihydrolipoamide succinyltransferase): odhB (MUN89_17140).
- Acetoacetyl-CoA => Acetyl-CoA. 2 Acetyl-CoA <=> CoA + Acetoacetyl-CoA (R00238, EC 2.3.1.9). Catalysed by acetyl-CoA C-acetyltransferase: MUN89_03580, MUN89_05020.
- 5-Hydroxy-N-formylkynurenine => 5-Hydroxykynurenine. 5-Hydroxy-N-formylkynurenine + H2O <=> 5-Hydroxykynurenine + Formate (R04911, EC 3.5.1.9). Catalysed by arylformamidase: MUN89_04665.
- 5-Hydroxykynurenamine => 4,6-Dihydroxyquinoline. 5-Hydroxykynurenamine + H2O + Oxygen <=> 4,6-Dihydroxyquinoline + Ammonia + Hydrogen peroxide + H2O (R04908, EC 1.4.3.4). Catalysed by monoamine oxidase: MUN89_12640, MUN89_17760.
- Serotonin => 5-Hydroxyindoleacetaldehyde. Serotonin + H2O + Oxygen <=> 5-Hydroxyindoleacetaldehyde + Ammonia + Hydrogen peroxide (R02908, EC 1.4.3.4). Catalysed by monoamine oxidase: MUN89_12640, MUN89_17760.
- 5-Hydroxyindoleacetaldehyde => 5-Hydroxyindoleacetate. 5-Hydroxyindoleacetaldehyde + NAD+ + H2O <=> 5-Hydroxyindoleacetate + H+ + NADH (R04903, EC 1.2.1.3). Catalysed by aldehyde dehydrogenase (NAD+): MUN89_11635.
- Tryptamine => Indole-3-acetaldehyde. Tryptamine + H2O + Oxygen <=> Indole-3-acetaldehyde + Ammonia + Hydrogen peroxide (R02173, EC 1.4.3.4). Catalysed by monoamine oxidase: MUN89_12640, MUN89_17760.
